L-threonine biosynthesis in Falsochrobactrum ovis

Class: Amino-acid biosynthesis. Proteins placed by automatic annotation (unreviewed entries).

Sub-pathway: L-threonine from L-aspartate
Step 1 of 5: aspartate kinase (EC 2.7.2.4). Genes: C7374_1018 (A0A364JY92)
  L-aspartate + ATP = 4-phospho-L-aspartate + ADP [RHEA:23776]
Step 2 of 5: aspartate-semialdehyde dehydrogenase (EC 1.2.1.11). Genes: asd (C7374_103288, A0A364JWX9)
  L-aspartate 4-semialdehyde + phosphate + NADP(+) = 4-phospho-L-aspartate + NADPH + H(+) [RHEA:24284]
Step 4 of 5: homoserine kinase (EC 2.7.1.39). Genes: thrB (C7374_101630, A0A364K001)
  L-homoserine + ATP = O-phospho-L-homoserine + ADP + H(+) [RHEA:13985]
Step 5 of 5: threonine synthase (EC 4.2.3.1). Genes: C7374_101638 (A0A364JZY3)
  O-phospho-L-homoserine + H2O = L-threonine + phosphate [RHEA:10840]

Not placed at a step:
Other members. Genes: C7374_102245 (A0A364JXT2)
